NAD Metabolism in Pseudoxanthomonas suwonensis J1
Subsystem of EMBL GEMs Pseudoxanthomonas suwonensis J1, a genome-scale metabolic model of Pseudoxanthomonas suwonensis J1. It holds 4 reactions and 4 genes.
The model file names no subsystems; reactions are grouped by the subsystem or pathway that their identifiers have in BiGG, VMH, KEGG or MetaCyc, so a group may be only a fragment of its pathway.

reaction | equation | compartment | EC | gene rule | PMID
Nicotinate-mononucleotide adenylyltransferase | ATP + Deamino-NAD+ + L-Glutamine + H2O => AMP + L-Glutamate + H+ + Nicotinamide adenine dinucleotide + Diphosphate | cytosol | 6.3.5.1 | WP_052630757.1 or WP_052633635.1 | -
Nicotinamide ribonucleotide phosphohydrolase | H2O + NMN => Phosphate + N Ribosylnicotinamide C11H15N2O5 | cytosol | 3.1.3.5 | WP_052629410.1 or WP_052630761.1 | -
Nucleotide phosphatase | H+ + Nicotinate + Alpha-D-Ribose 1-phosphate => Phosphate + Nicotinate D-ribonucleoside | cytosol | 2.4.2.1 | - | -
Nicotinate D-ribonucleotide synthase (ATP) | ATP + Nicotinate D-ribonucleoside => ADP + H+ + Nicotinate D-ribonucleotide | cytosol | 2.7.1.173 | WP_052629410.1 or WP_052630761.1 | -